GDP-L-fucose biosynthesis via de novo pathway in Parambassis ranga

Class: Nucleotide-sugar biosynthesis. Proteins placed by automatic annotation (unreviewed entries).

Sub-pathway: GDP-L-fucose from GDP-alpha-D-mannose
Step 1 of 2: GDP-mannose 4,6-dehydratase (EC 4.2.1.47). Genes: gmds (A0A6P7IGT8)
  GDP-alpha-D-mannose = GDP-4-dehydro-alpha-D-rhamnose + H2O [RHEA:23820]

Not placed at a step:
Other members. Genes: LOC114434629 (A0A6P7HVK6)
